Organism: Bifidobacterium xylocopae. Proteins placed by automatic annotation (unreviewed entries).

Sub-pathway: (S)-dihydroorotate from bicarbonate
Step 1 of 3: carbamoyl-phosphate synthase (glutamine-hydrolyzing) (EC 6.3.5.5); glutaminase (EC 3.5.1.2). Genes: carA (CRD59_00160, A0A366KDZ9)
  hydrogencarbonate + L-glutamine + 2 ATP + H2O = carbamoyl phosphate + L-glutamate + 2 ADP + phosphate + 2 H(+) [RHEA:18633]
  L-glutamine + H2O = L-glutamate + NH4(+) [RHEA:15889]
Step 1 of 3: carbamoyl-phosphate synthase (glutamine-hydrolyzing) (EC 6.3.5.5); carbamoyl-phosphate synthase (ammonia) (EC 6.3.4.16). Genes: carB (CRD59_00165, A0A366KDW6)
  hydrogencarbonate + L-glutamine + 2 ATP + H2O = carbamoyl phosphate + L-glutamate + 2 ADP + phosphate + 2 H(+) [RHEA:18633]
  hydrogencarbonate + NH4(+) + 2 ATP = carbamoyl phosphate + 2 ADP + phosphate + 2 H(+) [RHEA:18029]
Step 2 of 3: aspartate carbamoyltransferase (EC 2.1.3.2). Genes: pyrB (CRD59_04680, A0A366KDQ6)
  carbamoyl phosphate + L-aspartate = N-carbamoyl-L-aspartate + phosphate + H(+) [RHEA:20013]

Sub-pathway: UMP from orotate
Step 1 of 2: orotate phosphoribosyltransferase (EC 2.4.2.10). Genes: pyrE (CRD59_04650, A0A366KDS8)
  orotidine 5'-phosphate + diphosphate = orotate + 5-phospho-alpha-D-ribose 1-diphosphate [RHEA:10380]
Step 2 of 2: orotidine-5'-phosphate decarboxylase (EC 4.1.1.23). Genes: pyrF (CRD59_04665, A0A366KC48)
  orotidine 5'-phosphate + H(+) = UMP + CO2 [RHEA:11596]

Not placed at a step:
Member. Genes: pyrD (CRD59_04655, A0A366KC92)
  (S)-dihydroorotate + A = orotate + AH2 [RHEA:18073]

Pathway: UMP biosynthesis via de novo pathway (pyrimidine metabolism) in Bifidobacterium xylocopae.
